MapMan bin: Coenzyme metabolism > tetrapyrrole biosynthesis > 5-aminolevulinic acid formation > glutamyl-tRNA reductase activity
Species: Manihot esculenta
Database: MapMan bin assignment (MapMan store resource 540)
Identifier: 7.12.1.2
Parent bin: Coenzyme metabolism > tetrapyrrole biosynthesis > 5-aminolevulinic acid formation
Child terms with annotated genes: Coenzyme metabolism > tetrapyrrole biosynthesis > 5-aminolevulinic acid formation > glutamyl-tRNA reductase activity > glutamyl-tRNA reductase (GluTR) (2); Coenzyme metabolism > tetrapyrrole biosynthesis > 5-aminolevulinic acid formation > glutamyl-tRNA reductase activity > regulatory factor (FLU) (1); Coenzyme metabolism > tetrapyrrole biosynthesis > 5-aminolevulinic acid formation > glutamyl-tRNA reductase activity > regulatory factor (GluTRBP) (1)

Coenzyme metabolism > tetrapyrrole biosynthesis > 5-aminolevulinic acid formation > glutamyl-tRNA reductase activity > glutamyl-tRNA reductase (GluTR) (2):
LOC110615224, LOC110624253

Coenzyme metabolism > tetrapyrrole biosynthesis > 5-aminolevulinic acid formation > glutamyl-tRNA reductase activity > regulatory factor (FLU) (1):
LOC110626358

Coenzyme metabolism > tetrapyrrole biosynthesis > 5-aminolevulinic acid formation > glutamyl-tRNA reductase activity > regulatory factor (GluTRBP) (1):
LOC110603912
